# Protein biosynthesis > cytosolic ribosome > small subunit (SSU) > SSU processome > PWP2/UTP1 assembly factor

Organism: Cyanidioschyzon merolae
Source: MapMan bin assignment (Mercator4 X4, Ensembl Plants 39)

Genes assigned to this bin (1):
- CYME_CMS199C (U3 snoRNP component PWP2)

Identifier: 17.1.2.2.12
Parent bin: Protein biosynthesis > cytosolic ribosome > small subunit (SSU) > SSU processome
